Organism: Oceanobacillus oncorhynchi. Proteins placed by automatic annotation (unreviewed entries).

Member: purine-nucleoside phosphorylase (EC 2.4.2.1). Genes: punA (BN997_00884, A0A0A1MD93)
  a purine 2'-deoxy-D-ribonucleoside + phosphate = a purine nucleobase + 2-deoxy-alpha-D-ribose 1-phosphate [RHEA:36431]

Pathway: purine nucleoside salvage (purine metabolism) in Oceanobacillus oncorhynchi.
